One subsystem of KBase model GCF_000021805.1, a genome-scale metabolic model of Rippkaea orientalis PCC 8801: 3 reactions and 2 genes.
The model file names no subsystems; reactions are grouped by the subsystem or pathway that their identifiers have in BiGG, VMH, KEGG or MetaCyc, so a group may be only a fragment of its pathway.

1. 1D-myo-Inositol 1-phosphate phosphohydrolase, EC 3.1.3.25
   H2O + Inositol 1-phosphate → Phosphate + L-Inositol  (cytosol)
   Genes: PCC8801_RS02650

2. 1D-myo-Inositol 4-phosphate phosphohydrolase, EC 3.1.3.25
   H2O + Inositol 4-phosphate → Phosphate + L-Inositol  (cytosol)
   Genes: PCC8801_RS02650

3. 2,4,6/3,5-Pentahydroxycyclohexanone hydro-lyase, EC 4.2.1.44
   2-Inosose → H2O + DKDI  (cytosol)
   Genes: PCC8801_RS15340

Genes: PCC8801_RS02650, PCC8801_RS15340

Subsystem: Inositol phosphate metabolism